MapMan bin: External stimuli response > pathogen > effector-triggered immunity (ETI) network > TNL-mediated effector-triggered immunity
Species: Amborella trichopoda
Database: MapMan bin assignment (PLAZA 5.0)
Identifier: 26.9.2.1
Parent bin: External stimuli response > pathogen > effector-triggered immunity (ETI) network
Child terms with annotated genes: External stimuli response > pathogen > effector-triggered immunity (ETI) network > TNL-mediated effector-triggered immunity > effector receptor (NLR) (4)

External stimuli response > pathogen > effector-triggered immunity (ETI) network > TNL-mediated effector-triggered immunity > effector receptor (NLR) (4):
ATR1152G003, ATR1152G012, ATR1152G038, ATR1152G081
